7,8-dihydroneopterin triphosphate biosynthesis in Ceratocystis platani

Class: Cofactor biosynthesis. Proteins placed by automatic annotation (unreviewed entries).

Other members. Genes: CFO_g336 (A0A0F8BXR9)
